EMBL GEMs Kordiimonas gwangyangensis DSM 19435 JCM 12864: Glyoxylate and dicarboxylate metabolism
Organism: Kordiimonas gwangyangensis DSM 19435 JCM 12864
3 reactions and 1 gene.
The model file names no subsystems; reactions are grouped by the subsystem or pathway that their identifiers have in BiGG, VMH, KEGG or MetaCyc, so a group may be only a fragment of its pathway.

- Glycolate + O2 -> Glyoxylate + Hydrogen peroxide in the cytosol. Glycolate oxidase (EC 1.1.3.15), no gene assigned.
- Glyoxylate + H2O + NAD+ -> 2 H+ + NADH + Oxalate in the cytosol. Glyoxylate oxidase, encoded by WP_020400811.1.
- Glyoxylate + L-Serine <-> Glycine + Hydroxypyruvate in the cytosol. Serine-glyoxilate aminotransferase (EC 2.6.1.45), no gene assigned.